A KEGG organism pathway
Organism: Bradyrhizobium zaerense LLZ17
The steps and any description are KEGG's general ones. This genome's genes are matched to them by orthology.
Only part of this genome's gene assignments is listed here.

[Reactions]
  L-Serine => Hydroxypyruvate. L-Serine + Glyoxylate <=> Hydroxypyruvate + Glycine (R00588, EC 2.6.1.45). Catalysed by alanine-glyoxylate transaminase / serine-glyoxylate transaminase / serine-pyruvate transaminase: AB8Z38_22030, AB8Z38_37120.
  O-Phospho-L-serine => L-Serine. O-Phospho-L-serine + H2O <=> L-Serine + Orthophosphate (R00582, EC 3.1.3.3). Catalysed by phosphoserine phosphatase: serB (AB8Z38_33315).
  2-Phospho-D-glycerate <=> 3-Phospho-D-glycerate (R01518, EC 5.4.2.11). Catalysed by 2,3-bisphosphoglycerate-dependent phosphoglycerate mutase: AB8Z38_23795.
  Formate => CO2. Formate + NAD+ <=> H+ + CO2 + NADH (R00519, EC 1.17.1.9). Catalysed by formate dehydrogenase beta subunit: AB8Z38_16150.

Name of this pathway: Methane metabolism - Bradyrhizobium zaerense LLZ17
KEGG pathway bral00680
Class: Metabolism > Energy metabolism
